Pathway: Novobiocin biosynthesis - Pseudooceanicola spongiae
KEGG pathway pshq00401
Organism: Pseudooceanicola spongiae (Prokaryotes > Bacteria > Alphaproteobacteria > Pseudooceanicola)
Projected from a reference pathway through KEGG orthologs, so not all of it need apply to this organism.
Class: Metabolism > Biosynthesis of other secondary metabolites

[Reactions]
  L-Tyrosine <=> 3-(4-Hydroxyphenyl)pyruvate. L-Tyrosine + 2-Oxoglutarate <=> 3-(4-Hydroxyphenyl)pyruvate + L-Glutamate (R00734, EC 2.6.1.1, 2.6.1.9). Catalysed by aspartate aminotransferase: F3W81_10545; aspartate aminotransferase: F3W81_01700, F3W81_13625; histidinol-phosphate aminotransferase: F3W81_09800, F3W81_17995.
  Prephenate => 3-(4-Hydroxyphenyl)pyruvate. Prephenate + NAD+ <=> 3-(4-Hydroxyphenyl)pyruvate + CO2 + NADH + H+ (R01728, EC 1.3.1.12). Catalysed by cyclohexadieny/prephenate dehydrogenase: F3W81_18000; prephenate dehydrogenase: F3W81_08530.
